MapMan bin: Clade-specific metabolism > Brassicaceae > glucosinolate degradation
Species: Selaginella moellendorffii
Database: MapMan bin assignment (PLAZA 5.0)
Identifier: 30.1.2
Parent bin: Clade-specific metabolism > Brassicaceae
Child terms with annotated genes: Clade-specific metabolism > Brassicaceae > glucosinolate degradation > nitrilase (1)

Clade-specific metabolism > Brassicaceae > glucosinolate degradation > nitrilase (1):
SMO114G0037
